Dimethylallyl diphosphate biosynthesis in Roseimaritima ulvae

Class: Isoprenoid biosynthesis. Proteins placed by automatic annotation (unreviewed entries).

Sub-pathway: dimethylallyl diphosphate from (2E)-4-hydroxy-3-methylbutenyl diphosphate
Step 1 of 1: 4-hydroxy-3-methylbut-2-enyl diphosphate reductase (EC 1.17.7.4). Genes: ispH (UC8_52580, A0A5B9QYT3)
  dimethylallyl diphosphate + 2 oxidized [2Fe-2S]-[ferredoxin] + H2O = (2E)-4-hydroxy-3-methylbut-2-enyl diphosphate + 2 reduced [2Fe-2S]-[ferredoxin] + 2 H(+) [RHEA:24825]
  isopentenyl diphosphate + 2 oxidized [2Fe-2S]-[ferredoxin] + H2O = (2E)-4-hydroxy-3-methylbut-2-enyl diphosphate + 2 reduced [2Fe-2S]-[ferredoxin] + 2 H(+) [RHEA:24488]
